L-lysine biosynthesis via DAP pathway in Proteus vulgaris

Class: Amino-acid biosynthesis. Proteins placed by automatic annotation (unreviewed entries).

Sub-pathway: (S)-tetrahydrodipicolinate from L-aspartate
Step 1 of 4: aspartate kinase (EC 2.7.2.4). Genes: lysC (GTH24_18140, A0A6G6SLU1)
  L-aspartate + ATP = 4-phospho-L-aspartate + ADP [RHEA:23776]
Step 1 of 4: aspartate kinase (EC 2.7.2.4); homoserine dehydrogenase (EC 1.1.1.3). Genes: thrA (GTH24_02975, A0A6G6SGF1), GTH24_00450 (A0A6G6SHB8)
  L-aspartate + ATP = 4-phospho-L-aspartate + ADP [RHEA:23776]
  L-homoserine + NAD(+) = L-aspartate 4-semialdehyde + NADH + H(+) [RHEA:15757]
  L-homoserine + NADP(+) = L-aspartate 4-semialdehyde + NADPH + H(+) [RHEA:15761]
Step 2 of 4: aspartate-semialdehyde dehydrogenase (EC 1.2.1.11). Genes: asd (GTH24_00025, A0A6G6SF75)
  L-aspartate 4-semialdehyde + phosphate + NADP(+) = 4-phospho-L-aspartate + NADPH + H(+) [RHEA:24284]
Step 3 of 4: 4-hydroxy-tetrahydrodipicolinate synthase (EC 4.3.3.7). Genes: dapA (GTH24_11515, A0A6G6SL22)
  L-aspartate 4-semialdehyde + pyruvate = (2S,4S)-4-hydroxy-2,3,4,5-tetrahydrodipicolinate + H2O + H(+) [RHEA:34171]
Step 4 of 4: 4-hydroxy-tetrahydrodipicolinate reductase (EC 1.17.1.8). Genes: dapB (GTH24_03075, A0A6G6SGH1)
  (S)-2,3,4,5-tetrahydrodipicolinate + NAD(+) + H2O = (2S,4S)-4-hydroxy-2,3,4,5-tetrahydrodipicolinate + NADH + H(+) [RHEA:35323]
  (S)-2,3,4,5-tetrahydrodipicolinate + NADP(+) + H2O = (2S,4S)-4-hydroxy-2,3,4,5-tetrahydrodipicolinate + NADPH + H(+) [RHEA:35331]

Sub-pathway: DL-2,6-diaminopimelate from (S)-tetrahydrodipicolinate
Step 1 of 1: diaminopimelate dehydrogenase (EC 1.4.1.16). Genes: ddh (NCTC10376_01050, A0A379F6K8), GTH24_03745 (A0A6G6SJ25)
  meso-2,6-diaminopimelate + NADP(+) + H2O = (S)-2-amino-6-oxoheptanedioate + NH4(+) + NADPH + H(+) [RHEA:13561]

Sub-pathway: LL-2,6-diaminopimelate from (S)-tetrahydrodipicolinate (succinylase route)
Step 1 of 3: 2,3,4,5-tetrahydropyridine-2,6-dicarboxylate N-succinyltransferase (EC 2.3.1.117). Genes: dapD (GTH24_16155, A0A6G6SKR9)
  (S)-2,3,4,5-tetrahydrodipicolinate + succinyl-CoA + H2O = (S)-2-succinylamino-6-oxoheptanedioate + CoA [RHEA:17325]
Step 2 of 3: succinyldiaminopimelate transaminase (EC 2.6.1.17); acetylornithine transaminase (EC 2.6.1.11). Genes: astC (GTH24_18500, A0A6G6SPP5)
  N-succinyl-(2S,6S)-2,6-diaminopimelate + 2-oxoglutarate = (S)-2-succinylamino-6-oxoheptanedioate + L-glutamate [RHEA:11960]
  N(2)-acetyl-L-ornithine + 2-oxoglutarate = N-acetyl-L-glutamate 5-semialdehyde + L-glutamate [RHEA:18049]
Step 3 of 3: succinyl-diaminopimelate desuccinylase (EC 3.5.1.18). Genes: dapE (GTH24_11455, A0A6G6SN53)
  N-succinyl-(2S,6S)-2,6-diaminopimelate + H2O = (2S,6S)-2,6-diaminopimelate + succinate [RHEA:22608]

Sub-pathway: DL-2,6-diaminopimelate from LL-2,6-diaminopimelate
Step 1 of 1: diaminopimelate epimerase (EC 5.1.1.7). Genes: dapF (GTH24_01075, A0A6G6SDG8)
  (2S,6S)-2,6-diaminopimelate = meso-2,6-diaminopimelate [RHEA:15393]

Sub-pathway: L-lysine from DL-2,6-diaminopimelate
Step 1 of 1: diaminopimelate decarboxylase (EC 4.1.1.20). Genes: lysA (GTH24_04495, A0A6G6SFA4)
  meso-2,6-diaminopimelate + H(+) = L-lysine + CO2 [RHEA:15101]
